PEQU_08134 targets (part 4 of 4)
Phalaenopsis equestris, PlantRegMap

Genes with the motif in their promoter, continued:
PEQU_28976, PEQU_06640, PEQU_11784, PEQU_39971, PEQU_40201, PEQU_09678, PEQU_08577, PEQU_09214, PEQU_00826, PEQU_16015, PEQU_10531, PEQU_15553, PEQU_17132, PEQU_34894, PEQU_12868, PEQU_40795, PEQU_11983, PEQU_14361, PEQU_29036, PEQU_07454, PEQU_02512, PEQU_30146, PEQU_01338, PEQU_11406, PEQU_34738,
PEQU_06902, PEQU_11154, PEQU_09909, PEQU_36765, PEQU_39045, PEQU_03406, PEQU_20802, PEQU_31884, PEQU_39394, PEQU_25601, PEQU_07001, PEQU_12822, PEQU_25420, PEQU_20498, PEQU_04310, PEQU_16154, PEQU_08380, PEQU_02178, PEQU_05952, PEQU_31184, PEQU_26470, PEQU_13199, PEQU_02865, PEQU_36560, PEQU_02887,
PEQU_40840, PEQU_20050, PEQU_24490, PEQU_29362, PEQU_26973, PEQU_05526, PEQU_41138, PEQU_13405, PEQU_17578, PEQU_07711, PEQU_10363, PEQU_39327, PEQU_36233, PEQU_00873, PEQU_40809, PEQU_36400, PEQU_06379, PEQU_07731, PEQU_30350, PEQU_05615, PEQU_09141, PEQU_38383, PEQU_20500, PEQU_06415, PEQU_10100,
PEQU_32403, PEQU_02976, PEQU_11271, PEQU_37856, PEQU_14702, PEQU_10978, PEQU_32704, PEQU_24145, PEQU_15899, PEQU_00501, PEQU_26605, PEQU_18546, PEQU_33017, PEQU_13650, PEQU_16632, PEQU_02618, PEQU_00455, PEQU_29400, PEQU_39451, PEQU_39160, PEQU_10463, PEQU_06495, PEQU_17322, PEQU_11692, PEQU_13838,
PEQU_06940, PEQU_33514, PEQU_01532, PEQU_12488, PEQU_06844, PEQU_16213, PEQU_15984, PEQU_14584, PEQU_33048, PEQU_40216, PEQU_03261, PEQU_14245, PEQU_16143, PEQU_41825, PEQU_26432, PEQU_37409, PEQU_17341, PEQU_22724, PEQU_16537, PEQU_36686, PEQU_14583, PEQU_24524, PEQU_05128, PEQU_24937, PEQU_00539,
PEQU_21818, PEQU_22494, PEQU_42246, PEQU_31257, PEQU_16498, PEQU_03778, PEQU_21680, PEQU_36020, PEQU_00059, PEQU_20432, PEQU_10964, PEQU_41543, PEQU_12629, PEQU_17865, PEQU_11224, PEQU_03849, PEQU_08280, PEQU_34326, PEQU_17595, PEQU_33214, PEQU_04000, PEQU_02505, PEQU_30005, PEQU_39302, PEQU_03869,
PEQU_12081, PEQU_07640, PEQU_13779, PEQU_22586, PEQU_05232, PEQU_26995, PEQU_06811, PEQU_15535, PEQU_35341, PEQU_21421, PEQU_13578, PEQU_01889, PEQU_35797, PEQU_08784, PEQU_05258, PEQU_32256, PEQU_16723, PEQU_04258, PEQU_16168, PEQU_37892, PEQU_39156, PEQU_03904, PEQU_26488, PEQU_39082, PEQU_27832,
PEQU_40505, PEQU_14425, PEQU_22902, PEQU_02678, PEQU_15228, PEQU_05344, PEQU_02995, PEQU_40983, PEQU_08403, PEQU_13249, PEQU_04410, PEQU_23408, PEQU_33273, PEQU_31537, PEQU_03451, PEQU_15754, PEQU_11009, PEQU_04233, PEQU_11873, PEQU_27946, PEQU_18297, PEQU_07232, PEQU_00416, PEQU_07437, PEQU_02191,
PEQU_26235, PEQU_22171, PEQU_16647, PEQU_19070, PEQU_22760, PEQU_12866, PEQU_20730, PEQU_12095, PEQU_41097, PEQU_38449, PEQU_10942, PEQU_04567, PEQU_14519, PEQU_05183, PEQU_30642, PEQU_03106, PEQU_15081, PEQU_19169, PEQU_11327, PEQU_27458, PEQU_39513, PEQU_32736, PEQU_15378, PEQU_38482, PEQU_40902,
PEQU_32357, PEQU_01805, PEQU_18024, PEQU_14161, PEQU_11799, PEQU_17268, PEQU_09390, PEQU_09325, PEQU_21710, PEQU_29951, PEQU_14101, PEQU_08513, PEQU_06602, PEQU_03415, PEQU_13163, PEQU_05772, PEQU_16191, PEQU_09547, PEQU_18434, PEQU_14162, PEQU_35775, PEQU_40970, PEQU_15384, PEQU_13865, PEQU_38758,
PEQU_12128, PEQU_00137, PEQU_07013, PEQU_25245, PEQU_24267, PEQU_15130, PEQU_08361, PEQU_08887, PEQU_30313, PEQU_35356, PEQU_10716, PEQU_11970, PEQU_02256, PEQU_33969, PEQU_30099, PEQU_22699, PEQU_34108, PEQU_38405, PEQU_27014, PEQU_11044, PEQU_29228, PEQU_15224, PEQU_16067, PEQU_23597, PEQU_14236,
PEQU_01883, PEQU_36675, PEQU_26651, PEQU_20582, PEQU_41672, PEQU_30148, PEQU_00246, PEQU_30596, PEQU_41542, PEQU_26147, PEQU_00543, PEQU_02549, PEQU_21256, PEQU_37611, PEQU_12573, PEQU_01204, PEQU_20399, PEQU_15195, PEQU_40845, PEQU_07687, PEQU_06488, PEQU_21597, PEQU_31880, PEQU_13142, PEQU_33696,
PEQU_03529, PEQU_26631, PEQU_05562, PEQU_09617, PEQU_09043, PEQU_37484, PEQU_19524, PEQU_34081, PEQU_31425, PEQU_03982, PEQU_42158, PEQU_21424, PEQU_02234, PEQU_06475, PEQU_07420, PEQU_19290, PEQU_10999, PEQU_03681, PEQU_27286, PEQU_38578, PEQU_33650, PEQU_24119, PEQU_19153, PEQU_26421, PEQU_00122,
PEQU_23650, PEQU_00825, PEQU_39653, PEQU_20468, PEQU_11307, PEQU_30315, PEQU_38588, PEQU_17485, PEQU_28426, PEQU_00976, PEQU_07766, PEQU_19126, PEQU_34939, PEQU_39735, PEQU_40053, PEQU_13362, PEQU_28336, PEQU_13669, PEQU_27256, PEQU_41353, PEQU_18893, PEQU_16036, PEQU_11354, PEQU_22029, PEQU_34439,
PEQU_02130, PEQU_41698, PEQU_14623, PEQU_36111, PEQU_17328, PEQU_16975, PEQU_19801, PEQU_19776, PEQU_21492, PEQU_28725, PEQU_04865, PEQU_41307, PEQU_35012, PEQU_14900, PEQU_02212, PEQU_05768, PEQU_03070, PEQU_32796, PEQU_27700, PEQU_07399, PEQU_39732, PEQU_19836, PEQU_23297, PEQU_39448, PEQU_12950,
PEQU_33546, PEQU_08140, PEQU_07723, PEQU_36402, PEQU_08073, PEQU_25878, PEQU_15156, PEQU_14889, PEQU_20085, PEQU_05681, PEQU_01523, PEQU_27638, PEQU_03596, PEQU_22743, PEQU_09598, PEQU_19841, PEQU_35649, PEQU_31940, PEQU_05098, PEQU_12509, PEQU_01362, PEQU_11498, PEQU_41708, PEQU_01804, PEQU_08424,
PEQU_05891, PEQU_03770, PEQU_07395, PEQU_00169, PEQU_29270, PEQU_13702, PEQU_30376, PEQU_03568, PEQU_41898, PEQU_27395, PEQU_22463, PEQU_38594, PEQU_28467, PEQU_42011, PEQU_27944, PEQU_14129, PEQU_32878, PEQU_39969, PEQU_21742, PEQU_07608, PEQU_18227, PEQU_35114, PEQU_15540, PEQU_01909, PEQU_39411,
PEQU_02863, PEQU_08363, PEQU_31802, PEQU_19349, PEQU_21388, PEQU_41007, PEQU_35329, PEQU_33378, PEQU_04818, PEQU_34153, PEQU_28707, PEQU_04105, PEQU_41867, PEQU_13490, PEQU_14454, PEQU_37462, PEQU_00294, PEQU_32625, PEQU_22736, PEQU_19752, PEQU_38010, PEQU_13270, PEQU_19325, PEQU_40692, PEQU_14343,
PEQU_16089, PEQU_10889, PEQU_33767, PEQU_02431, PEQU_16242, PEQU_04559, PEQU_08792, PEQU_16087, PEQU_27780, PEQU_08327, PEQU_03244, PEQU_26741, PEQU_15400, PEQU_40732, PEQU_11304, PEQU_06307, PEQU_38162, PEQU_04202, PEQU_19322, PEQU_01011, PEQU_14295, PEQU_02658, PEQU_21903, PEQU_15055, PEQU_06474,
PEQU_24387, PEQU_26184, PEQU_12312, PEQU_23725, PEQU_41000, PEQU_15959, PEQU_05057, PEQU_14526, PEQU_03649, PEQU_35280, PEQU_34063, PEQU_03465, PEQU_14883, PEQU_06680, PEQU_11136, PEQU_20660, PEQU_03780, PEQU_16935, PEQU_38355, PEQU_21243, PEQU_13409, PEQU_18035, PEQU_05674, PEQU_02538, PEQU_37293,
PEQU_25097, PEQU_22271, PEQU_04528, PEQU_03102, PEQU_22584, PEQU_31939, PEQU_39212, PEQU_33087, PEQU_13841, PEQU_23255, PEQU_07264, PEQU_26860, PEQU_18745, PEQU_10260, PEQU_28680, PEQU_25744, PEQU_26124, PEQU_28260, PEQU_37707, PEQU_39454, PEQU_24342, PEQU_23642, PEQU_08608, PEQU_17294, PEQU_14078,
PEQU_08926, PEQU_23378, PEQU_28904, PEQU_33443, PEQU_33679, PEQU_24120, PEQU_16974, PEQU_12736, PEQU_33004, PEQU_25642, PEQU_32592, PEQU_32393, PEQU_17427, PEQU_26034, PEQU_10643, PEQU_00872, PEQU_26307, PEQU_13870, PEQU_26465, PEQU_24031, PEQU_04463, PEQU_20144, PEQU_22968, PEQU_23088, PEQU_21848,
PEQU_27231, PEQU_24348, PEQU_38831, PEQU_21085, PEQU_07056, PEQU_16329, PEQU_06548, PEQU_11303, PEQU_15836, PEQU_04385, PEQU_41752, PEQU_33292, PEQU_01469, PEQU_07174, PEQU_42167, PEQU_13958, PEQU_42055, PEQU_28678, PEQU_03241, PEQU_13679, PEQU_03891, PEQU_39821, PEQU_21593, PEQU_07726, PEQU_24728,
PEQU_04138, PEQU_06750, PEQU_12940, PEQU_25554, PEQU_37780, PEQU_12466, PEQU_00272, PEQU_39492, PEQU_40966, PEQU_01950, PEQU_12019, PEQU_39340, PEQU_12428, PEQU_17945, PEQU_38761, PEQU_00004, PEQU_11733, PEQU_17163, PEQU_04718, PEQU_04840, PEQU_16475, PEQU_31138, PEQU_31763, PEQU_18798, PEQU_19145,
PEQU_09414, PEQU_07866, PEQU_36604, PEQU_40083, PEQU_23249, PEQU_38961, PEQU_05675, PEQU_18690, PEQU_01824, PEQU_02950, PEQU_05630, PEQU_03228, PEQU_39282, PEQU_01045, PEQU_02339, PEQU_15534, PEQU_09745, PEQU_13280, PEQU_15709, PEQU_32379, PEQU_37757, PEQU_31932, PEQU_06809, PEQU_08336, PEQU_31194,
PEQU_12810, PEQU_03713, PEQU_35105, PEQU_13682, PEQU_17976, PEQU_30969, PEQU_10583, PEQU_06271, PEQU_08977, PEQU_02973, PEQU_03739, PEQU_37393, PEQU_27355, PEQU_00555, PEQU_04997, PEQU_06691, PEQU_34274, PEQU_19782, PEQU_17257, PEQU_38058, PEQU_13114, PEQU_22611, PEQU_18984, PEQU_29419, PEQU_06642,
PEQU_09453, PEQU_28324, PEQU_38396, PEQU_22547, PEQU_17001, PEQU_10948, PEQU_35086, PEQU_41968, PEQU_05398, PEQU_09956, PEQU_15202, PEQU_11717, PEQU_08589, PEQU_09004, PEQU_34205, PEQU_38642, PEQU_39964, PEQU_09276, PEQU_23103, PEQU_18601, PEQU_11167, PEQU_09880, PEQU_08279, PEQU_10543, PEQU_02510,
PEQU_41454, PEQU_41632, PEQU_20404, PEQU_06545, PEQU_36015, PEQU_09354, PEQU_34342, PEQU_15950, PEQU_02619, PEQU_36005, PEQU_13644, PEQU_20618, PEQU_17507, PEQU_13288, PEQU_17781, PEQU_38023, PEQU_17946, PEQU_09480, PEQU_09615, PEQU_07115, PEQU_24149, PEQU_39512, PEQU_39424, PEQU_28834, PEQU_26058,
PEQU_15305, PEQU_36625, PEQU_21374, PEQU_20262, PEQU_00400, PEQU_17900, PEQU_04326, PEQU_12258, PEQU_37558, PEQU_07824, PEQU_09140, PEQU_42093, PEQU_35739, PEQU_10939, PEQU_14974, PEQU_37527, PEQU_30263, PEQU_11753, PEQU_40815, PEQU_07299, PEQU_33975, PEQU_40877, PEQU_09360, PEQU_03672, PEQU_04165,
PEQU_24575, PEQU_39017, PEQU_07206, PEQU_14042, PEQU_15417, PEQU_27489, PEQU_39401, PEQU_19341, PEQU_04600, PEQU_00308, PEQU_12931, PEQU_34731, PEQU_16986, PEQU_19472, PEQU_14435, PEQU_08660, PEQU_21191, PEQU_35061, PEQU_18602, PEQU_08863, PEQU_34372, PEQU_05961, PEQU_01996, PEQU_11611, PEQU_37737,
PEQU_11921, PEQU_01423, PEQU_13654, PEQU_19514, PEQU_34157, PEQU_21053, PEQU_40622, PEQU_21480, PEQU_08611, PEQU_36838, PEQU_12618, PEQU_19423, PEQU_31957, PEQU_14153, PEQU_10734, PEQU_10020, PEQU_12564, PEQU_10403, PEQU_35648, PEQU_17634, PEQU_11330, PEQU_00113, PEQU_08019, PEQU_17775, PEQU_27515,
PEQU_02255, PEQU_02040, PEQU_29118, PEQU_26219, PEQU_12092, PEQU_10772, PEQU_41990, PEQU_05830, PEQU_02022, PEQU_25336, PEQU_34978, PEQU_01710, PEQU_11987, PEQU_33037, PEQU_03630, PEQU_09573, PEQU_41555, PEQU_22500, PEQU_15412, PEQU_13814, PEQU_22287, PEQU_12864, PEQU_12485, PEQU_38376, PEQU_07579,
PEQU_00323, PEQU_02752, PEQU_19368, PEQU_16934, PEQU_12104, PEQU_07434, PEQU_13932, PEQU_13761, PEQU_33250, PEQU_35492, PEQU_35894, PEQU_41381, PEQU_25032, PEQU_12761, PEQU_03839, PEQU_11097, PEQU_26415, PEQU_11366, PEQU_07051, PEQU_30565, PEQU_10811, PEQU_05669, PEQU_10165, PEQU_02099, PEQU_05062,
PEQU_41314, PEQU_10533, PEQU_26990, PEQU_05296, PEQU_00813, PEQU_12886, PEQU_10275, PEQU_12082, PEQU_17005, PEQU_40267, PEQU_30463, PEQU_18862, PEQU_04184, PEQU_06637, PEQU_13360, PEQU_15164, PEQU_27737, PEQU_11522, PEQU_30802, PEQU_13464, PEQU_04702, PEQU_18779, PEQU_00782, PEQU_42208, PEQU_17782,
PEQU_38438, PEQU_02080, PEQU_12879, PEQU_17798, PEQU_14427, PEQU_34886, PEQU_12581, PEQU_35352, PEQU_40244, PEQU_12387, PEQU_17413, PEQU_31666, PEQU_08340, PEQU_38359, PEQU_11445, PEQU_38730, PEQU_02454, PEQU_16279, PEQU_39191, PEQU_10799, PEQU_42224, PEQU_27752, PEQU_07967, PEQU_21592, PEQU_06133,
PEQU_05713, PEQU_29037, PEQU_36324, PEQU_16835, PEQU_03538, PEQU_15536, PEQU_12755, PEQU_19302, PEQU_18000, PEQU_17893, PEQU_28067, PEQU_09588, PEQU_15792, PEQU_11794, PEQU_40212, PEQU_27087, PEQU_09418, PEQU_20946, PEQU_39121, PEQU_03449, PEQU_07237, PEQU_06665, PEQU_25177, PEQU_29638, PEQU_10727,
PEQU_17208, PEQU_02735, PEQU_00947, PEQU_10671, PEQU_08504, PEQU_03482, PEQU_06479, PEQU_33290, PEQU_41102, PEQU_21484, PEQU_16942, PEQU_15122, PEQU_15803, PEQU_24981, PEQU_33117, PEQU_09222, PEQU_22978, PEQU_27542, PEQU_08328, PEQU_13514, PEQU_24190, PEQU_05856, PEQU_37229, PEQU_16314, PEQU_19278,
PEQU_31328, PEQU_31967, PEQU_16691, PEQU_15844, PEQU_19366, PEQU_04959, PEQU_01488, PEQU_16823, PEQU_25759, PEQU_06406, PEQU_03814, PEQU_25546, PEQU_07856, PEQU_21663, PEQU_08600, PEQU_40607, PEQU_31172, PEQU_20798, PEQU_28050, PEQU_39988, PEQU_09157, PEQU_11336, PEQU_36725, PEQU_30492, PEQU_10997,
PEQU_14568, PEQU_04681, PEQU_17329, PEQU_36075, PEQU_00148, PEQU_12896, PEQU_38780, PEQU_32972, PEQU_09764, PEQU_25551, PEQU_02939, PEQU_19155, PEQU_03381, PEQU_35983, PEQU_37436, PEQU_19146, PEQU_03566, PEQU_14251, PEQU_11112, PEQU_06775, PEQU_13302, PEQU_39848, PEQU_35539, PEQU_35433, PEQU_08730,
PEQU_06073, PEQU_11736, PEQU_19689, PEQU_28676, PEQU_10983, PEQU_03186, PEQU_38166, PEQU_41263, PEQU_10774, PEQU_11030, PEQU_13015, PEQU_38786, PEQU_05496, PEQU_05527, PEQU_16163, PEQU_06681, PEQU_16701, PEQU_20671, PEQU_39534, PEQU_10914, PEQU_36388, PEQU_25545, PEQU_17476, PEQU_20882, PEQU_38047,
PEQU_10201, PEQU_08631, PEQU_34804, PEQU_09527, PEQU_26882, PEQU_11448, PEQU_01356, PEQU_08925, PEQU_14064, PEQU_09022, PEQU_23720, PEQU_20776, PEQU_16234, PEQU_08037, PEQU_26966, PEQU_02647, PEQU_39952, PEQU_22283, PEQU_02872, PEQU_33943, PEQU_18080, PEQU_13852, PEQU_12676, PEQU_28938, PEQU_08282,
PEQU_27104, PEQU_13690, PEQU_13705, PEQU_41301, PEQU_00909, PEQU_04904, PEQU_00756, PEQU_13312, PEQU_41396, PEQU_06205, PEQU_31990, PEQU_35042, PEQU_16204, PEQU_11671, PEQU_23668, PEQU_20363, PEQU_10350, PEQU_37895, PEQU_36822, PEQU_25120, PEQU_01887, PEQU_09611, PEQU_10697, PEQU_04199, PEQU_08924,
PEQU_40113, PEQU_39924, PEQU_28014, PEQU_41830, PEQU_06196, PEQU_17635, PEQU_41766, PEQU_01941, PEQU_08527, PEQU_40449, PEQU_10601, PEQU_07566, PEQU_00433, PEQU_33923, PEQU_02045, PEQU_36441, PEQU_15474, PEQU_01602, PEQU_06056, PEQU_26310, PEQU_13813, PEQU_38107, PEQU_41247, PEQU_00716, PEQU_06070,
PEQU_03840, PEQU_17478, PEQU_11223, PEQU_38081, PEQU_28158, PEQU_10314, PEQU_22832, PEQU_36370, PEQU_40134, PEQU_06965, PEQU_06275, PEQU_05552, PEQU_25275, PEQU_06188, PEQU_06329, PEQU_15998, PEQU_01003, PEQU_18390, PEQU_10766, PEQU_40981, PEQU_01719, PEQU_30341, PEQU_09770, PEQU_42114, PEQU_37635,
PEQU_19715, PEQU_02335, PEQU_39878, PEQU_08192, PEQU_39421, PEQU_40758, PEQU_20036, PEQU_04592, PEQU_24108, PEQU_29642, PEQU_29675, PEQU_04461, PEQU_19565, PEQU_04650, PEQU_33205, PEQU_08607, PEQU_14629, PEQU_25808, PEQU_37835, PEQU_05780, PEQU_19493, PEQU_09702, PEQU_15151, PEQU_03510, PEQU_33118,
PEQU_19572, PEQU_28754, PEQU_25136, PEQU_06718, PEQU_16451, PEQU_27756, PEQU_41045, PEQU_33672, PEQU_09533, PEQU_11866, PEQU_08323, PEQU_28771, PEQU_11927, PEQU_10524, PEQU_31738, PEQU_35758, PEQU_26168, PEQU_01399, PEQU_24740, PEQU_19485, PEQU_21246, PEQU_00268, PEQU_03427, PEQU_06815, PEQU_22800,
PEQU_08809, PEQU_03590, PEQU_18151, PEQU_17254, PEQU_25850, PEQU_35177, PEQU_03076, PEQU_14473, PEQU_13272, PEQU_41829, PEQU_26226, PEQU_22504, PEQU_27102, PEQU_40131, PEQU_28903, PEQU_13480, PEQU_06177, PEQU_05659, PEQU_38203, PEQU_19447, PEQU_32700, PEQU_12638, PEQU_14223, PEQU_11123, PEQU_31765,
PEQU_08707, PEQU_26658, PEQU_13297, PEQU_20201, PEQU_19369, PEQU_17567, PEQU_28196, PEQU_10120, PEQU_03472, PEQU_33233, PEQU_07253, PEQU_36425, PEQU_37274, PEQU_10663, PEQU_04854, PEQU_31246, PEQU_28105, PEQU_27728, PEQU_10206, PEQU_39250, PEQU_05174, PEQU_32279, PEQU_17363, PEQU_14433, PEQU_20268,
PEQU_40659, PEQU_00291, PEQU_22178, PEQU_33538, PEQU_10316, PEQU_07202, PEQU_10346, PEQU_19142, PEQU_03503, PEQU_00193, PEQU_13666, PEQU_13894, PEQU_05750, PEQU_11206, PEQU_13500, PEQU_11578, PEQU_12994, PEQU_11470, PEQU_18030, PEQU_06263, PEQU_15846, PEQU_02632, PEQU_11851, PEQU_36684, PEQU_33694,
PEQU_05017, PEQU_06011, PEQU_19585, PEQU_12865, PEQU_32112, PEQU_13545, PEQU_31942, PEQU_24642, PEQU_14411, PEQU_04212, PEQU_08965, PEQU_08544, PEQU_02787, PEQU_04870, PEQU_04087, PEQU_25468, PEQU_37172, PEQU_15623, PEQU_06790, PEQU_31106, PEQU_40378, PEQU_09322, PEQU_06426, PEQU_03343, PEQU_11415,
PEQU_24236, PEQU_30616, PEQU_33074, PEQU_13688, PEQU_40179, PEQU_06347, PEQU_30424, PEQU_39837, PEQU_19074, PEQU_24383, PEQU_11716, PEQU_26412, PEQU_27101, PEQU_02509, PEQU_38573, PEQU_39873, PEQU_13010, PEQU_04582, PEQU_10973, PEQU_28464, PEQU_28128, PEQU_16731, PEQU_07765, PEQU_10037, PEQU_09680,
PEQU_09701, PEQU_41096, PEQU_15646, PEQU_25813, PEQU_25815, PEQU_11316, PEQU_35308, PEQU_29707, PEQU_24345, PEQU_10110, PEQU_35640, PEQU_00919, PEQU_22324, PEQU_31818, PEQU_09884, PEQU_30607, PEQU_19049, PEQU_07378, PEQU_08247, PEQU_16241, PEQU_07207, PEQU_21558, PEQU_40361, PEQU_27947, PEQU_10852,
PEQU_04213, PEQU_01511, PEQU_01059, PEQU_32687, PEQU_23721, PEQU_14699, PEQU_28304, PEQU_16317, PEQU_38953, PEQU_38504, PEQU_40000, PEQU_21645, PEQU_08985, PEQU_29995, PEQU_05672, PEQU_14188, PEQU_00014, PEQU_23031, PEQU_09303, PEQU_34984, PEQU_36024, PEQU_09801, PEQU_05880, PEQU_33927, PEQU_25555,
PEQU_37181, PEQU_14814, PEQU_42136, PEQU_26731, PEQU_18929, PEQU_38566, PEQU_01792, PEQU_00993, PEQU_05338, PEQU_17260, PEQU_03111, PEQU_14424, PEQU_24984, PEQU_26271, PEQU_22926, PEQU_39860, PEQU_28293, PEQU_37631, PEQU_32287, PEQU_04069, PEQU_01492, PEQU_32805, PEQU_25183, PEQU_33287, PEQU_31415,
PEQU_28406, PEQU_11629, PEQU_15235, PEQU_18832, PEQU_02428, PEQU_19994, PEQU_23670, PEQU_32374, PEQU_25052, PEQU_15293, PEQU_35123, PEQU_14384, PEQU_40165, PEQU_00083, PEQU_09111, PEQU_12079, PEQU_25561, PEQU_10785, PEQU_32563, PEQU_30049, PEQU_25933, PEQU_32177, PEQU_21426, PEQU_33815, PEQU_01607,
PEQU_15031, PEQU_38078, PEQU_38400, PEQU_00834, PEQU_18913, PEQU_34902, PEQU_04220, PEQU_03929, PEQU_14943, PEQU_14858, PEQU_20901, PEQU_21408, PEQU_07729, PEQU_11600, PEQU_30810, PEQU_11797, PEQU_12447, PEQU_39772, PEQU_20512, PEQU_22424, PEQU_36587, PEQU_39276, PEQU_40473, PEQU_18516, PEQU_26150,
PEQU_00075, PEQU_31136, PEQU_14045, PEQU_09295, PEQU_19629, PEQU_15344, PEQU_06455, PEQU_16943, PEQU_16982, PEQU_34373, PEQU_10898, PEQU_04185, PEQU_15091, PEQU_08469, PEQU_06645, PEQU_09196, PEQU_22552, PEQU_38947, PEQU_10632, PEQU_13465, PEQU_41187, PEQU_22773, PEQU_30592, PEQU_05987, PEQU_25767,
PEQU_19360, PEQU_05901, PEQU_25661, PEQU_05413, PEQU_26752, PEQU_23698, PEQU_06362, PEQU_27565, PEQU_31589, PEQU_21459, PEQU_19969, PEQU_41879, PEQU_09084, PEQU_13530, PEQU_10828, PEQU_28093, PEQU_09672, PEQU_13900, PEQU_40705, PEQU_16389, PEQU_05287, PEQU_13598, PEQU_33890, PEQU_35473, PEQU_30357,
PEQU_15464, PEQU_37366, PEQU_22175, PEQU_09568, PEQU_22554, PEQU_24231, PEQU_11863, PEQU_25846, PEQU_07419, PEQU_24548, PEQU_22355, PEQU_30910, PEQU_24938, PEQU_37531, PEQU_12592, PEQU_17157, PEQU_40916, PEQU_16005, PEQU_38036, PEQU_12961, PEQU_37196, PEQU_07865, PEQU_07424, PEQU_20529, PEQU_16040,
PEQU_38421, PEQU_17535, PEQU_24460, PEQU_08209, PEQU_41243, PEQU_04598, PEQU_13371, PEQU_07806, PEQU_09239, PEQU_41982, PEQU_19281, PEQU_13445, PEQU_39223, PEQU_17456, PEQU_11486, PEQU_30993, PEQU_25292, PEQU_03546, PEQU_04050, PEQU_15919, PEQU_34126, PEQU_41091, PEQU_12244, PEQU_33869, PEQU_14491,
PEQU_20780, PEQU_07449, PEQU_40356, PEQU_22953, PEQU_27457, PEQU_17496, PEQU_07980, PEQU_18122, PEQU_41440, PEQU_42217, PEQU_00965, PEQU_33022, PEQU_17619, PEQU_01202, PEQU_14365, PEQU_06701, PEQU_21454, PEQU_01196, PEQU_21845, PEQU_03098, PEQU_04628, PEQU_14571, PEQU_19777, PEQU_41466, PEQU_24635,
PEQU_37503, PEQU_27836, PEQU_38974, PEQU_29006, PEQU_21867, PEQU_02124, PEQU_11355, PEQU_05054, PEQU_05271, PEQU_04562, PEQU_39535, PEQU_13874, PEQU_11140, PEQU_23216, PEQU_17647, PEQU_11462, PEQU_27770, PEQU_10562, PEQU_18123, PEQU_00485, PEQU_10589, PEQU_42258, PEQU_24392, PEQU_06869, PEQU_25946,
PEQU_06201, PEQU_12513, PEQU_08451, PEQU_32698, PEQU_25055, PEQU_23654, PEQU_24321, PEQU_18668, PEQU_06705, PEQU_07697, PEQU_16190, PEQU_24341, PEQU_42005, PEQU_13670, PEQU_02331, PEQU_22757, PEQU_08990, PEQU_22097, PEQU_28555, PEQU_32173, PEQU_36187, PEQU_26887, PEQU_07554, PEQU_23707, PEQU_18980,
PEQU_37506, PEQU_01461, PEQU_15021, PEQU_32626, PEQU_28459, PEQU_36459, PEQU_37644, PEQU_14882, PEQU_14218, PEQU_26109, PEQU_28766, PEQU_32583, PEQU_06047, PEQU_19390, PEQU_37958, PEQU_18098, PEQU_37220, PEQU_32675, PEQU_11132, PEQU_37666, PEQU_29922, PEQU_12218, PEQU_07491, PEQU_36436, PEQU_26424,
PEQU_19037, PEQU_33420, PEQU_11847, PEQU_29167, PEQU_26487, PEQU_34959, PEQU_12073, PEQU_38579, PEQU_17796, PEQU_06552, PEQU_25048, PEQU_25051, PEQU_02895, PEQU_23271, PEQU_19338, PEQU_19751, PEQU_37984, PEQU_10835, PEQU_24152, PEQU_04033, PEQU_19589, PEQU_30694, PEQU_10555, PEQU_18353, PEQU_00770,
PEQU_33656, PEQU_15759, PEQU_39000, PEQU_04485, PEQU_01041, PEQU_15804, PEQU_14010, PEQU_29711, PEQU_12041, PEQU_18121, PEQU_24646, PEQU_16115, PEQU_23413, PEQU_18954, PEQU_15030, PEQU_37103, PEQU_00841, PEQU_12826, PEQU_12469, PEQU_17565, PEQU_01321, PEQU_08083, PEQU_19384, PEQU_15907, PEQU_10248,
PEQU_34413, PEQU_05646, PEQU_25045, PEQU_34812, PEQU_06229, PEQU_06375, PEQU_03094, PEQU_42000, PEQU_13479, PEQU_27776, PEQU_27136, PEQU_10092, PEQU_39690, PEQU_30465, PEQU_14339, PEQU_32604, PEQU_18530, PEQU_08059, PEQU_08642, PEQU_20682, PEQU_11571, PEQU_02408, PEQU_03900, PEQU_17710, PEQU_22297,
PEQU_37502, PEQU_10595, PEQU_19749, PEQU_16434, PEQU_31375, PEQU_17475, PEQU_21953, PEQU_38819, PEQU_37655, PEQU_36717, PEQU_23301, PEQU_01787, PEQU_11603, PEQU_35735, PEQU_36019, PEQU_12973, PEQU_33806, PEQU_36660, PEQU_38737, PEQU_11949, PEQU_33907, PEQU_14346, PEQU_28069, PEQU_10557, PEQU_39516,
PEQU_42129, PEQU_03171, PEQU_40118, PEQU_12664, PEQU_41661, PEQU_02993, PEQU_21896, PEQU_11371, PEQU_05238, PEQU_17387, PEQU_13159, PEQU_26230, PEQU_36315, PEQU_15403, PEQU_38975, PEQU_30879, PEQU_09821, PEQU_13681, PEQU_10816, PEQU_38767, PEQU_40627, PEQU_18326, PEQU_27113, PEQU_04707, PEQU_28271,
PEQU_01208, PEQU_14345, PEQU_39062, PEQU_08125, PEQU_28341, PEQU_04509, PEQU_01054, PEQU_21857, PEQU_24039, PEQU_17167, PEQU_17838, PEQU_03105, PEQU_12915, PEQU_23886, PEQU_15675, PEQU_02657, PEQU_12018, PEQU_10380, PEQU_28900, PEQU_29498, PEQU_10040, PEQU_18967, PEQU_08810, PEQU_32465, PEQU_19864,
PEQU_26822, PEQU_06806, PEQU_36382, PEQU_23188, PEQU_07879, PEQU_01851, PEQU_18415, PEQU_20102, PEQU_05049, PEQU_14337, PEQU_03974, PEQU_17697, PEQU_07918, PEQU_09539, PEQU_19156, PEQU_06510, PEQU_06453, PEQU_08538, PEQU_40280, PEQU_31107, PEQU_42195, PEQU_11530, PEQU_06313, PEQU_03390, PEQU_38925,
PEQU_29207, PEQU_31389, PEQU_20101, PEQU_39130, PEQU_18793, PEQU_06599, PEQU_33754, PEQU_06078, PEQU_13083, PEQU_06941, PEQU_18107, PEQU_18868, PEQU_36292, PEQU_22457, PEQU_18924, PEQU_39596, PEQU_18758, PEQU_22066, PEQU_17862, PEQU_17646, PEQU_10863, PEQU_05309, PEQU_21501, PEQU_14566, PEQU_07375,
PEQU_17261, PEQU_40609, PEQU_09324, PEQU_33262, PEQU_08232, PEQU_10031, PEQU_15559, PEQU_17949, PEQU_22409, PEQU_33870, PEQU_35521, PEQU_03671, PEQU_17409, PEQU_23952, PEQU_29945, PEQU_40824, PEQU_32270, PEQU_05143, PEQU_10817, PEQU_06567, PEQU_24352, PEQU_07280, PEQU_11572, PEQU_34042, PEQU_18786,
PEQU_05972, PEQU_09063, PEQU_34723, PEQU_05701, PEQU_18842, PEQU_00964, PEQU_37875, PEQU_12072, PEQU_36739, PEQU_05647, PEQU_08018, PEQU_38800, PEQU_15963, PEQU_11444, PEQU_06828, PEQU_18769, PEQU_16729, PEQU_02426, PEQU_11156, PEQU_00171, PEQU_10444, PEQU_09689, PEQU_24148, PEQU_00971, PEQU_18542,
PEQU_11036, PEQU_17271, PEQU_16855, PEQU_02555, PEQU_36875, PEQU_03479, PEQU_37715, PEQU_18130, PEQU_39220, PEQU_23474, PEQU_06807, PEQU_09070, PEQU_19446, PEQU_04776, PEQU_10762, PEQU_38208, PEQU_25095, PEQU_00275, PEQU_31164, PEQU_15518, PEQU_24546, PEQU_08518, PEQU_39344, PEQU_15332, PEQU_14573,
PEQU_14467, PEQU_39655, PEQU_02930, PEQU_11759, PEQU_04869, PEQU_23858, PEQU_38946, PEQU_36954, PEQU_13676, PEQU_05732, PEQU_38644, PEQU_41343, PEQU_13291, PEQU_40348, PEQU_37824, PEQU_05079, PEQU_32855, PEQU_13469, PEQU_24048, PEQU_00025, PEQU_06327, PEQU_01394, PEQU_19723, PEQU_26220, PEQU_30391,
PEQU_00926, PEQU_02969, PEQU_21535, PEQU_29888, PEQU_09134, PEQU_38668, PEQU_14968, PEQU_37834, PEQU_31144, PEQU_08349, PEQU_08300, PEQU_05949, PEQU_31643, PEQU_17258, PEQU_02798, PEQU_10157, PEQU_03763, PEQU_20906, PEQU_41347, PEQU_05564, PEQU_28864, PEQU_23366, PEQU_05565, PEQU_32032, PEQU_06498,
PEQU_06991, PEQU_07582, PEQU_40020, PEQU_38415, PEQU_34667, PEQU_10311, PEQU_15089, PEQU_22928, PEQU_18283, PEQU_12507, PEQU_41355, PEQU_06206, PEQU_21806, PEQU_08459, PEQU_35310, PEQU_21201, PEQU_15560, PEQU_10173, PEQU_16868, PEQU_03081, PEQU_05040, PEQU_32321, PEQU_21375, PEQU_29298, PEQU_39035,
PEQU_19541, PEQU_40779, PEQU_20097, PEQU_24122, PEQU_23367, PEQU_11183, PEQU_32455, PEQU_10590, PEQU_34715, PEQU_20843, PEQU_35753, PEQU_16454, PEQU_06961, PEQU_39983, PEQU_34554, PEQU_30104, PEQU_05039, PEQU_37175, PEQU_42049, PEQU_32212, PEQU_04809, PEQU_21252, PEQU_17143, PEQU_33810, PEQU_36952,
PEQU_13517, PEQU_40066, PEQU_10912, PEQU_08481, PEQU_05798, PEQU_22085, PEQU_02617, PEQU_09544, PEQU_35278, PEQU_14181, PEQU_39778, PEQU_05153, PEQU_30137, PEQU_17003, PEQU_40454, PEQU_00460, PEQU_41570, PEQU_11699, PEQU_02841, PEQU_00922, PEQU_15119, PEQU_38187, PEQU_08582, PEQU_08663, PEQU_31358,
PEQU_39944, PEQU_37609, PEQU_06391, PEQU_25419, PEQU_12757, PEQU_06623, PEQU_34471, PEQU_21285, PEQU_09228, PEQU_32869, PEQU_05073, PEQU_03430, PEQU_38302, PEQU_18983, PEQU_04075, PEQU_40889, PEQU_03309, PEQU_19394, PEQU_01407, PEQU_06710, PEQU_27971, PEQU_14300, PEQU_40747, PEQU_11767, PEQU_15619,
PEQU_29529, PEQU_08257, PEQU_15737, PEQU_01533, PEQU_35959, PEQU_18788, PEQU_08153, PEQU_41523, PEQU_06050, PEQU_19120, PEQU_06904, PEQU_16619, PEQU_03777, PEQU_26388, PEQU_34076, PEQU_12877, PEQU_07549, PEQU_12090, PEQU_11828, PEQU_15246, PEQU_12793, PEQU_10266, PEQU_30546, PEQU_22915, PEQU_06613,
PEQU_05551, PEQU_12935, PEQU_40464, PEQU_14119, PEQU_06976, PEQU_21751, PEQU_31403, PEQU_26821, PEQU_06639, PEQU_42108, PEQU_35484, PEQU_08488, PEQU_14063, PEQU_13558
